superpathway of pyrimidine ribonucleotides de novo biosynthesis

Organism: Calotropis gigantea
Source: CgiganteaCyc enzyme list, placed on PMN pathways by enzyme name (computationally predicted pathway/genome database)

Identifier: PWY0-162
Synonyms: pyrimidine biosynthesis
Pathway class: Pyrimidine Ribonucleotide De Novo Biosynthesis
Part of: superpathway of pyrimidine deoxyribonucleotides de novo biosynthesis
Sub-pathways: UTP and CTP de novo biosynthesis; UMP biosynthesis I
Linked pathways: L-glutamine -> L-glutamine biosynthesis I; L-aspartate -> L-aspartate biosynthesis; CTP -> UTP and CTP dephosphorylation I -> pyrimidine deoxyribonucleotides de novo biosynthesis I
Evidence in the reference record: computational

Summary (from the reference record of this pathway):
General Background Pyrimidine and purine nucleoside triphosphates are the activated precursors of DNA and RNA. The pyrimidine deoxyribonucleoside triphosphates dCTP and dTTP are incorporated into DNA while the ribonucleoside triphosphates CTP and UTP are incorporated into RNA. In addition, their diphosphates form activated derivatives of other molecules, such as UDP-α-D-glucose, CMP-3-deoxy-β-D-manno-octulosonate and dTDP-α-D-fucopyranose, for use in biosynthesis of polysaccharides, glycoproteins and phospholipids [PMID 9576794, 12369616, 16024685, 16669783]. In addition to de novo biosynthesis, salvage pathways reutilize exogenous free bases and nucleosides and some of the resulting pyrimidine nucleotides can enter the de novo biosynthesis pathways (see pyrimidine ribonucleosides salvage I, pyrimidine nucleobases salvage I and pyrimidine deoxyribonucleosides salvage). The de novo biosynthetic pathways consume relatively large amounts of high energy phosphate and reducing power, and thus organisms prefer to use salvage pathways when possible. However, the de novo biosynthetic pathways are necessary when exogenous precursors are limiting. In order to conserve resources, the de novo pathways are regulated both by allosteric enzymes and at the gene expression level. These essential, evolutionarily conserved biosynthetic and salvage pathways are found in both prokaryotes and eukaryotes. The pyrimidine nucleotide de novo biosynthetic pathway derives in part from the central metabolic precursors oxaloacetate and D-ribose 5-phosphate. L-aspartate, a precursor of pyrimidine ribonucleotides, is derived from oxaloacetate, which is generated in the TCA cycle. About This Pathway The de novo biosynthesis of UMP appears to be one of the most ancient biochemical pathways as it is evolutionary conserved in all species. The pathway converts hydrogencarbonate, L-glutamine, L-aspartate and 5-phospho-α-D-ribose 1-diphosphate (PRPP) to UMP (UMP), a pyrimidine nucleotide that can be subsequently converted to all other pyrimidine nucleotides. The enzyme UMP kinase catalyzes the phosphorylation of UMP to form UDP. The eukaryotic enzyme also catalyzes the phosphorylation of CMP to CDP, and was thus named UMP/CMP kinase [PMID 15604701]. The penultimate enzyme in this pathway, nucleoside diphosphate kinase (NDK), catalyzes a reaction in which the terminal phosphate of a nucleoside triphosphate is transferred to a nucleoside diphosphate - in this case, the transfer of a phosphate from the purine ATP to the pyrimidine UDP, forming UTP. The enzyme has a broad substrate specificity, and is involved in the biosynthesis of several nucleoside-triphosphates, including formation of CTP from CDP. Interconversion between thymidine and cytidine nucleotides is possible only at the level of nucleoside triphosphates, by the glutamine (or ammonia)-dependent enzyme CTP synthase.

Reaction steps:
[UMP biosynthesis I]
1. 2 ATP + L-glutamine + hydrogen carbonate + H2O => L-glutamate + carbamoyl phosphate + 2 ADP + phosphate + 2 H+ (EC 6.3.5.5; CARBPSYN-RXN)
   enzyme: carbamoyl phosphate synthetase, encoded by CAL_G013242, CAL_G014818
2. L-aspartate + carbamoyl phosphate => H+ + N-carbamoyl-L-aspartate + phosphate (EC 2.1.3.2; ASPCARBTRANS-RXN)
   enzyme: aspartate carbamoyltransferase, encoded by CAL_G013884
3. H+ + N-carbamoyl-L-aspartate => (S)-dihydroorotate + H2O (EC 3.5.2.3; DIHYDROOROT-RXN)
   enzyme: dihydroorotase, encoded by CAL_G010895
4. an electron-transfer quinone + (S)-dihydroorotate [in] => an electron-transfer quinol + orotate [in] (EC 1.3.5.2; DIHYDROOROTATE-DEHYDROGENASE-RXN; location: inner membrane (sensu Gram-negative Bacteria))
   enzyme: dihydroorotate dehydrogenase, encoded by CAL_G008189
5. 5-phospho-α-D-ribose 1-diphosphate + orotate => orotidine 5'-phosphate + diphosphate (EC 2.4.2.10; OROPRIBTRANS-RXN)
   enzyme: orotate phosphoribosyltransferase, encoded by CAL_G015524
6. orotidine 5'-phosphate + H+ => UMP + CO2 (EC 4.1.1.23; OROTPDECARB-RXN)
   enzyme: orotidine-5'-phosphate decarboxylase, encoded by CAL_G015524
[UTP and CTP de novo biosynthesis]
7. ATP + UMP => ADP + UDP (EC 2.7.4.22, 2.7.4.14; RXN-12002)
   enzyme: UMP kinase, encoded by CAL_G000035, CAL_G002770, CAL_G009929, CAL_G016587, CAL_G014521
8. ATP + UDP => ADP + UTP (EC 2.7.4.6; UDPKIN-RXN)
   no enzyme is linked to this step in the database
9. ATP + UTP + L-glutamine + H2O => 2 H+ + ADP + phosphate + CTP + L-glutamate (EC 6.3.4.2; CTPSYN-RXN)
   enzyme: CTP synthetase, encoded by CAL_G004537, CAL_G011221

Genes (13): CAL_G013242, CAL_G014818, CAL_G013884, CAL_G010895, CAL_G008189, CAL_G015524, CAL_G000035, CAL_G002770, CAL_G009929, CAL_G016587, CAL_G014521, CAL_G004537, CAL_G011221
